Quorum sensing - Tatumella ptyseos
KEGG pathway tpty02024
Organism: Tatumella ptyseos (Prokaryotes > Bacteria > Enterobacteria > Tatumella)
Derived from the reference map by orthology, which does not show that the pathway is active here.
Class: Cellular Processes > Cellular community - prokaryotes

Quorum sensing (QS) is a regulatory system that allows bacteria to share information about cell density and adjust gene expression accordingly. All QS bacteria produce and release chemical signal molecules called autoinducers (AIs) that increase in concentration as a function of cell density. The most commonly studied AIs belong to one of the following three categories: acylated homoserine lactones, also referred to as AI-1, used by Gram-negative bacteria; peptide signals, used by Gram-positive bacteria; and AI-2, used by both Gram-negative and Gram-positive bacteria. QS can be divided into at least 4 steps: production of AIs by the bacterial cell; release of AIs, either actively or passively, into the surrounding environment; recognition of AIs by specific receptors; and leading to changes in gene regulation once they exceed a threshold concentration. The processes controlled by QS include virulence, competence, conjugation, antibiotic production, motility, sporulation, and biofilm formation.

## Interactions and regulation (reference wiring, genes placed by orthology)
  luxS is linked to R-THMF (relation type not given).
  crp induces expression of zur.

## Genes
  luxS (NCTC11468_00982): S-ribosylhomocysteine lyase [K07173; EC 4.4.1.21]
  hfq (NCTC11468_03275): Host factor-I protein [K03666]
  trpE_1 (NCTC11468_02010): Anthranilate synthase component 1 [K01657; EC 4.1.3.27]
  trpD_1 (NCTC11468_02012): Anthranilate synthase component II [K01658; EC 4.1.3.27]
  aroG_1 (NCTC11468_01239): Phospho-2-dehydro-3-deoxyheptonate aldolase, Phe-sensitive [K01626; EC 2.5.1.54]
  aroG_2 (NCTC11468_01742): Phospho-2-dehydro-3-deoxyheptonate aldolase, Phe-sensitive [K01626; EC 2.5.1.54]
  aroF (NCTC11468_02935): Phospho-2-dehydro-3-deoxyheptonate aldolase, Tyr-sensitive [K01626; EC 2.5.1.54]
  sbp_1 (NCTC11468_03434): Sulfate starvation-induced protein 2 [K02055]
  cysW_5 (NCTC11468_03430): Sulfate transport system permease protein CysW [K02053]
  NCTC11468_03432: ABC-type uncharacterized transport system, permease component [K02054]
  potA_2 (NCTC11468_03429): Spermidine/putrescine import ATP-binding protein PotA [K02052]
  pnl (NCTC11468_02262): Pectin lyase [K01728; EC 4.2.2.2]
  rcsA (NCTC11468_02162): Colanic acid capsular biosynthesis activation protein A [K07781]
  bpr (NCTC11468_00571): Bacillopeptidase F precursor [K20276]
  crp (NCTC11468_00101): cAMP regulatory protein [K10914]
  zur (NCTC11468_03414): Zinc uptake regulation protein [K09823]
  ribA (NCTC11468_01998): GTP cyclohydrolase-2 [K01497; EC 3.5.4.25]
  ribD_1 (NCTC11468_01037): Riboflavin biosynthesis protein RibD [K11752; EC 3.5.4.26, 1.1.1.193]
  oprM_1 (NCTC11468_00490): Outer membrane protein oprM precursor [K18139]
  oprM_2 (NCTC11468_00839): Outer membrane protein oprM precursor [K18139]
  oppA_1 (NCTC11468_00231): Periplasmic oligopeptide-binding protein precursor [K15580]
  mppA_2 (NCTC11468_01969): Periplasmic murein peptide-binding protein precursor [K15580]
  oppA_2 (NCTC11468_02035): Periplasmic oligopeptide-binding protein precursor [K15580]
  oppB (NCTC11468_02034): Oligopeptide transport system permease protein oppB [K15581]
  oppC (NCTC11468_02033): Oligopeptide transport system permease protein oppC [K15582]
  gsiA_14 (NCTC11468_02032): Glutathione import ATP-binding protein GsiA [K15583]
  gsiA_13 (NCTC11468_02030): Glutathione import ATP-binding protein GsiA [K10823]
  dppA_2 (NCTC11468_00484): Dipeptide-binding protein [K02035]
  nikA_1 (NCTC11468_00511): Nickel-binding periplasmic protein precursor [K02035]
  gsiB_3 (NCTC11468_01857): Glutathione-binding protein gsiB precursor [K02035]
  nikA_2 (NCTC11468_01876): Nickel-binding periplasmic protein precursor [K02035]
  hbpA (NCTC11468_02234): Hemin-binding lipoprotein [K02035]
  dppA_4 (NCTC11468_03596): Dipeptide-binding protein [K02035]
  ddpB_1 (NCTC11468_00483): Probable D,D-dipeptide transport system permease protein ddpB [K02033]
  dppB (NCTC11468_00512): Dipeptide transport system permease protein dppB [K02033]
  gsiC_4 (NCTC11468_01858): Glutathione transport system permease protein gsiC [K02033]
  dppC (NCTC11468_01874): Dipeptide transport system permease protein dppC [K02033]
  gsiC_5 (NCTC11468_02233): Glutathione transport system permease protein gsiC [K02033]
  ddpB_2 (NCTC11468_03594): Probable D,D-dipeptide transport system permease protein ddpB [K02033]
  ddpC_1 (NCTC11468_00482): Probable D,D-dipeptide transport system permease protein ddpC [K02034]
  ddpC_2 (NCTC11468_00513): Probable D,D-dipeptide transport system permease protein ddpC [K02034]
  gsiD_4 (NCTC11468_01859): Glutathione transport system permease protein gsiD [K02034]
  gsiD_5 (NCTC11468_02232): Glutathione transport system permease protein gsiD [K02034]
  gsiA_3 (NCTC11468_00481): Glutathione import ATP-binding protein GsiA [K02031]
  gsiA_5 (NCTC11468_00515): Glutathione import ATP-binding protein GsiA [K02031, K02032]
  gsiA_8 (NCTC11468_01860): Glutathione import ATP-binding protein GsiA [K02031, K02032]
  gsiA_10 (NCTC11468_01878): Glutathione import ATP-binding protein GsiA [K02031]
  gsiA_15 (NCTC11468_02231): Glutathione import ATP-binding protein GsiA [K02031, K02032]
  gsiA_17 (NCTC11468_03590): Glutathione import ATP-binding protein GsiA [K02031]
  gsiA_2 (NCTC11468_00480): Glutathione import ATP-binding protein GsiA [K02032]
  gsiA_9 (NCTC11468_01877): Glutathione import ATP-binding protein GsiA [K02032]
  gsiA_16 (NCTC11468_03589): Glutathione import ATP-binding protein GsiA [K02032]
  yidC (NCTC11468_03880): Oxa1Ec [K03217]
  secE (NCTC11468_00183): Preprotein translocase subunit SecE [K03073]
  secG (NCTC11468_00321): Preprotein translocase band 1 subunit [K03075]
  secY (NCTC11468_00147): preprotein translocase subunit SecY [K03076]
  yajC (NCTC11468_01029): preprotein translocase subunit YajC [K03210]
  secA_2 (NCTC11468_03082): preprotein translocase subunit SecA [K03070; EC 7.4.2.8]
  ftsY (NCTC11468_00037): Cell division protein FtsY [K03110]
  secB (NCTC11468_03711): Protein-export protein SecB [K03071]
  ffh (NCTC11468_00985): p48 [K03106; EC 3.6.5.4]
